A KEGG organism pathway
Organism: Couchioplanes caeruleus (Prokaryotes > Bacteria > Actinomycetota > Couchioplanes)
The steps and any description are KEGG's general ones. This genome's genes are matched to them by orthology.

Reaction sequence 1
(1) 5-Amino-6-(1-D-ribitylamino)uracil => 5-Amino-5-(4-hydroxybenzyl)-6-(D-ribitylimino)-5,6-dihydrouracil. 5-Amino-6-(1-D-ribitylamino)uracil + L-Tyrosine + S-Adenosyl-L-methionine <=> 5-Amino-5-(4-hydroxybenzyl)-6-(D-ribitylimino)-5,6-dihydrouracil + Iminoglycine + L-Methionine + 5'-Deoxyadenosine (R12161, EC 2.5.1.147). Catalysed by FO synthase: COUCH_33970.
(2) 5-Amino-5-(4-hydroxybenzyl)-6-(D-ribitylimino)-5,6-dihydrouracil => 7,8-Didemethyl-8-hydroxy-5-deazariboflavin. 5-Amino-5-(4-hydroxybenzyl)-6-(D-ribitylimino)-5,6-dihydrouracil + S-Adenosyl-L-methionine <=> 7,8-Didemethyl-8-hydroxy-5-deazariboflavin + Ammonia + L-Methionine + 5'-Deoxyadenosine (R12162, EC 4.3.1.32). Catalysed by FO synthase: COUCH_33970.
(3) New starting compound: (2S)-2-Phospholactate => (2S)-Lactyl-2-diphospho-5'-guanosine. (2S)-2-Phospholactate + GTP <=> (2S)-Lactyl-2-diphospho-5'-guanosine + Diphosphate (R09397, EC 2.7.7.68). Catalysed by 2-phospho-L-lactate/phosphoenolpyruvate guanylyltransferase: cofC (COUCH_07825).
(4) (2S)-Lactyl-2-diphospho-5'-guanosine + 7,8-Didemethyl-8-hydroxy-5-deazariboflavin => Coenzyme F420-0. 7,8-Didemethyl-8-hydroxy-5-deazariboflavin + (2S)-Lactyl-2-diphospho-5'-guanosine <=> Coenzyme F420-0 + GMP (R09398, EC 2.7.8.28). Catalysed by LPPG:FO 2-phospho-L-lactate transferase: cofD (COUCH_33980).
(5) Coenzyme F420-0 => Coenzyme F420-1. Coenzyme F420-0 + GTP + L-Glutamate <=> Coenzyme F420-1 + GDP + Orthophosphate (R09399, EC 6.3.2.31). Catalysed by coenzyme F420-0:L-glutamate ligase / coenzyme F420-1:gamma-L-glutamate ligase: COUCH_33985.
(6) Coenzyme F420-1 => Coenzyme F420. Coenzyme F420-1 + GTP + L-Glutamate <=> Coenzyme F420 + GDP + Orthophosphate (R09400, EC 6.3.2.34). Catalysed by coenzyme F420-0:L-glutamate ligase / coenzyme F420-1:gamma-L-glutamate ligase: COUCH_33985.

Reaction sequence 2 (genes listed for only part of it)
(1) 3-Phospho-D-glycerate => 3-Phosphonooxypyruvate. 3-Phospho-D-glycerate + NAD+ <=> 3-Phosphonooxypyruvate + NADH + H+ (R01513, EC 1.1.1.95). Catalysed by D-3-phosphoglycerate dehydrogenase / 2-oxoglutarate reductase: serA (COUCH_07655), serA (COUCH_32485).
(2) 3-Phosphonooxypyruvate => O-Phospho-L-serine. O-Phospho-L-serine + 2-Oxoglutarate <=> 3-Phosphonooxypyruvate + L-Glutamate (R04173, EC 2.6.1.52). Catalysed by phosphoserine aminotransferase: serC (COUCH_37385).
(3) O-Phospho-L-serine => L-Serine. Reaction R00582. No gene is listed for this step.

Reaction sequence 3 (genes listed for only part of it)
(1) D-Ribulose 5-phosphate + Formaldehyde => D-arabino-Hex-3-ulose 6-phosphate. Reaction R05338. No gene is listed for this step.
(2) D-arabino-Hex-3-ulose 6-phosphate => D-Fructose 6-phosphate. Reaction R05339. No gene is listed for this step.
(3) D-Fructose 6-phosphate => D-Fructose 1,6-bisphosphate. ATP + D-Fructose 6-phosphate <=> ADP + D-Fructose 1,6-bisphosphate (R00756, EC 2.7.1.11). Catalysed by ATP-dependent phosphofructokinase / diphosphate-dependent phosphofructokinase: COUCH_30055.
(4) D-Fructose 1,6-bisphosphate <=> D-Glyceraldehyde 3-phosphate. D-Fructose 1,6-bisphosphate <=> Glycerone phosphate + D-Glyceraldehyde 3-phosphate (R01068, EC 4.1.2.13). Catalysed by fructose-bisphosphate aldolase, class II: fbaA (COUCH_00295), COUCH_23280.

Further reactions
Glycine => L-Serine. 5,10-Methylenetetrahydrofolate + Glycine + H2O <=> Tetrahydrofolate + L-Serine (R00945, EC 2.1.2.1). Catalysed by glycine hydroxymethyltransferase: COUCH_36515, COUCH_07145.
2-Phospho-D-glycerate <=> Phosphoenolpyruvate. 2-Phospho-D-glycerate <=> Phosphoenolpyruvate + H2O (R00658, EC 4.2.1.11). Catalysed by enolase 1/2/3: eno (COUCH_34410).
Phosphoenolpyruvate => Oxaloacetate. Orthophosphate + Oxaloacetate <=> H2O + Phosphoenolpyruvate + CO2 (R00345, EC 4.1.1.31). Catalysed by phosphoenolpyruvate carboxylase: ppc (COUCH_34470).
Oxaloacetate => (S)-Malate. (S)-Malate + NAD+ <=> Oxaloacetate + NADH + H+ (R00342, EC 1.1.1.37). Catalysed by malate dehydrogenase: mdh (COUCH_34645).
Acetate <=> Acetyl phosphate. ATP + Acetate <=> ADP + Acetyl phosphate (R00315, EC 2.7.2.1). Catalysed by acetate kinase: COUCH_06600.
Acetyl phosphate <=> Acetyl-CoA. Acetyl-CoA + Orthophosphate <=> CoA + Acetyl phosphate (R00230, EC 2.3.1.8). Catalysed by phosphate acetyltransferase: pta (COUCH_06605).
Acetate <=> Acetyl-CoA. ATP + Acetate + CoA <=> AMP + Diphosphate + Acetyl-CoA (R00235, EC 6.2.1.1). Catalysed by acetyl-CoA synthetase: acs (COUCH_37920), COUCH_09590.
(2R)-O-Phospho-3-sulfolactate => (2R)-3-Sulfolactate. (2R)-O-Phospho-3-sulfolactate + H2O <=> (2R)-3-Sulfolactate + Orthophosphate (R05789, EC 3.1.3.71). Catalysed by 2-phosphosulfolactate phosphatase: COUCH_13250.
(2R)-3-Sulfolactate => 3-Sulfopyruvate. (2R)-3-Sulfolactate + NAD+ <=> 3-Sulfopyruvate + NADH + H+ (R07136, EC 1.1.1.37). Catalysed by malate dehydrogenase: mdh.
D-Fructose 1,6-bisphosphate => D-Fructose 6-phosphate. D-Fructose 1,6-bisphosphate + H2O <=> D-Fructose 6-phosphate + Orthophosphate (R00762, EC 3.1.3.11). Catalysed by fructose-1,6-bisphosphatase II: glpX (COUCH_04745).
L-Serine => 5,10-Methylenetetrahydromethanopterin. L-Serine + 5,6,7,8-Tetrahydromethanopterin <=> 5,10-Methylenetetrahydromethanopterin + Glycine + H2O (R09099, EC 2.1.2.1). Catalysed by glycine hydroxymethyltransferase: COUCH_36515, COUCH_07145.
2-Phospho-D-glycerate <=> 3-Phospho-D-glycerate (R01518, EC 5.4.2.11). Catalysed by 2,3-bisphosphoglycerate-dependent phosphoglycerate mutase: COUCH_03705, COUCH_22275.
Phosphoenolpyruvate => Enolpyruvoyl-2-diphospho-5'-guanosine. Phosphoenolpyruvate + GTP <=> Enolpyruvoyl-2-diphospho-5'-guanosine + Diphosphate (R12646, EC 2.7.7.105). Catalysed by 2-phospho-L-lactate/phosphoenolpyruvate guanylyltransferase: cofC.
Enolpyruvoyl-2-diphospho-5'-guanosine + 7,8-Didemethyl-8-hydroxy-5-deazariboflavin => Dehydro coenzyme F420-0. Enolpyruvoyl-2-diphospho-5'-guanosine + 7,8-Didemethyl-8-hydroxy-5-deazariboflavin <=> GMP + Dehydro coenzyme F420-0 (R12648, EC 2.7.8.28). Catalysed by LPPG:FO 2-phospho-L-lactate transferase: cofD.
Formate => CO2. Formate + NAD+ <=> H+ + CO2 + NADH (R00519, EC 1.17.1.9). Catalysed by formate dehydrogenase major subunit: COUCH_20500; formate dehydrogenase iron-sulfur subunit: COUCH_20505.
Formaldehyde => Formate. Formaldehyde + NAD+ + H2O <=> Formate + NADH + H+ (R00604, EC 1.2.1.46). Catalysed by glutathione-independent formaldehyde dehydrogenase: COUCH_17080, fdhA (COUCH_28010).
S-(Hydroxymethyl)glutathione => S-Formylglutathione. S-(Hydroxymethyl)glutathione + NAD+ <=> S-Formylglutathione + NADH + H+ (R06983, EC 1.1.1.284). Catalysed by S-(hydroxymethyl)glutathione dehydrogenase / alcohol dehydrogenase: COUCH_04985.

Compounds on the reference map, across all species
CO2; Pyruvate; Acetyl-CoA; Acetate; Oxaloacetate; Glycine; Glyoxylate; Formate; L-Serine; Formaldehyde; Phosphoenolpyruvate; L-Tyrosine; D-Fructose 6-phosphate; Tetrahydrofolate; Glycerone phosphate; D-Glyceraldehyde 3-phosphate; Methanol; 5,10-Methylenetetrahydrofolate; (S)-Malate; Hydroxypyruvate; Glycerone; 3-Phospho-D-glycerate; D-Ribulose 5-phosphate; Methylamine; Acetyl phosphate; D-Xylulose 5-phosphate; CO; D-Glycerate; 2-Oxoadipate; D-Fructose 1,6-bisphosphate; Tyramine; Dimethylamine; Trimethylamine; Sulfoacetaldehyde; 2-Phospho-D-glycerate; Methanofuran; Coenzyme F420; Formylmethanofuran; O-Phospho-L-serine; S-Formylglutathione; N-Methyl-L-glutamate; Reduced coenzyme F420; Trimethylamine N-oxide; 5,6,7,8-Tetrahydromethanopterin; 5-Formyl-5,6,7,8-tetrahydromethanopterin; Methane; 3-Phosphonooxypyruvate; Coenzyme M; 2-(Methylthio)ethanesulfonate; 5,10-Methenyltetrahydromethanopterin; L-Malyl-CoA; 5,10-Methylenetetrahydromethanopterin; 5-Methyl-5,6,7,8-tetrahydromethanopterin; Coenzyme B; 5-Amino-6-(1-D-ribitylamino)uracil; Coenzyme M 7-mercaptoheptanoylthreonine-phosphate heterodisulfide; 3-Sulfopyruvate; D-arabino-Hex-3-ulose 6-phosphate; (2R)-O-Phospho-3-sulfolactate; (2R)-3-Sulfolactate; S-(Hydroxymethyl)glutathione; (R)-(Homo)2-citrate; 2-Oxopimelate; 2-Oxosuberate; 7-Oxoheptanoic acid; 7-Mercaptoheptanoic acid; 7-Mercaptoheptanoylthreonine; (-)-threo-Iso(homo)2-citrate; (R)-(Homo)3-citrate; (-)-threo-Iso(homo)3-citrate; 5-Methyl-H4SPT; Tetrahydrosarcinapterin; Coenzyme F420-3; Coenzyme F420-1; Coenzyme F420-0; 7,8-Didemethyl-8-hydroxy-5-deazariboflavin; (2S)-Lactyl-2-diphospho-5'-guanosine; (2S)-2-Phospholactate; cis-(Homo)2-aconitate; cis-(Homo)3-aconitate; gamma-Glutamyltyramine; (5-Formylfuran-3-yl)methyl phosphate; [5-(Aminomethyl)furan-3-yl]methyl phosphate; [5-(Aminomethyl)furan-3-yl]methyl diphosphate; (4-{4-[2-(gamma-L-Glutamylamino)ethyl]phenoxymethyl}furan-2-yl)methanamine; 5-Amino-5-(4-hydroxybenzyl)-6-(D-ribitylimino)-5,6-dihydrouracil; Dehydro coenzyme F420-0; Enolpyruvoyl-2-diphospho-5'-guanosine

This pathway is Methane metabolism - Couchioplanes caeruleus.
KEGG pathway ccaz00680
Class: Metabolism > Energy metabolism

Methane is metabolized principally by methanotrophs and methanogens in the global carbon cycle. Methanotrophs consume methane as the only source of carbon, while methanogens produce methane as a metabolic byproduct. Methylotrophs, which are microorganisms that can obtain energy for growth by oxidizing one-carbon compounds, such as methanol and methane, are situated between methanotrophs and methanogens. Methanogens can obtain energy for growth by converting a limited number of substrates to methane under anaerobic conditions. Three types of methanogenic pathways are known: CO2 to methane, methanol to methane, and acetate to methane. Methanogens use 2-mercaptoethanesulfonate (CoM; coenzyme M) as the terminal methyl carrier in methanogenesis and have four enzymes for CoM biosynthesis. Coenzyme B-Coenzyme M heterodisulfide reductase (Hdr), requiring for the final reaction steps of methanogenic pathway, is divided into two types: cytoplasmic HdrABC in most methanogens and membrane-bound HdrED in Methanosarcina species. In methanotrophs and methyltrophs methane is oxidized to form formaldehyde, which is at the diverging point for further oxidation to CO2 for energy source and assimilation for biosynthesis. There are three pathways that convert formaldehyde to C2 or C3 compounds: serine pathway, ribulose monophosphate pathway, and xylulose monophosphate pathway. The first two pathways are found in prokaryotes and the third is found in yeast. As a special case of methylotrophs, various amines can be used as carbon sources in trimethylamine metabolism.

Related pathways
Glycolysis / Gluconeogenesis; Pentose phosphate pathway; Glycine, serine and threonine metabolism; Lysine biosynthesis; Glyoxylate and dicarboxylate metabolism; Other carbon fixation pathways; Riboflavin metabolism; Folate biosynthesis; Nitrogen metabolism; Sulfur metabolism
